Complex: Predicted complex APCS-APOC3-C4BPA-C5 and others
Organism: Homo sapiens
Complex Portal accession: CPX-19201

Components:
- F2 (Prothrombin, UniProt P00734)
- PLG (Plasminogen, UniProt P00747)
- CFB (Complement factor B, UniProt P00751)
- C5 (Complement C5, UniProt P01031)
- APOC3 (Apolipoprotein C-III, UniProt P02656)
- APCS (Serum amyloid P-component, UniProt P02743)
- RBP4 (Retinol-binding protein 4, UniProt P02753)
- TTR (Transthyretin, UniProt P02766)
- C4BPA (C4b-binding protein alpha chain, UniProt P04003)
- SERPINA6 (Corticosteroid-binding globulin, UniProt P08185)
- SAA2 (Serum amyloid A-2 protein, UniProt P0DJI9)
- ITIH1 (Inter-alpha-trypsin inhibitor heavy chain H1, UniProt P19827)
- SAA4 (Serum amyloid A-4 protein, UniProt P35542)
- ITIH4 (Inter-alpha-trypsin inhibitor heavy chain H4, UniProt Q14624)
- UBE2U (Ubiquitin-conjugating enzyme E2 U, UniProt Q5VVX9)

hu.MAP: huMAP3_08796.1
Evidence: machine learning method evidence used in automatic assertion (ECO:0008004)